One subsystem of EMBL GEMs Thalassospira lucentensis MCCC 1A00383 DSM 14000, a genome-scale metabolic model of Thalassospira lucentensis MCCC 1A00383 DSM 14000: 6 reactions and 3 genes.
The model file names no subsystems; reactions are grouped by the subsystem or pathway that their identifiers have in BiGG, VMH, KEGG or MetaCyc, so a group may be only a fragment of its pathway.

1. Benzoate CoA ligase, EC 6.2.1.25
   ATP + CoA + 4 H+ + Benzoate -> AMP + Diphosphate + Benzoyl-CoA  (cytosol)
   Genes: WP_022733368.1

2. Benzoylsuccinyl-CoA thiolase
   CoA + 4 H+ + O-Succinylbenzoyl-CoA <-> Succinyl-CoA + Benzoyl-CoA  (cytosol)

3. Succinyl:benzoate CoA transferase
   4 H+ + Succinyl-CoA + Benzoate <-> Succinate + Benzoyl-CoA  (cytosol)
   Genes: WP_022730745.1

4. Succinyl:4-hydroxybenzoate CoA transferase
   4-Hydroxybenzoate + Succinyl-CoA <-> Succinate + 4 hydroxybenoyl CoA  (cytosol)
   Genes: WP_022730745.1

5. VNDH 2, EC 1.2.1.64
   H2O + NAD+ + 4-Hydroxybenzaldehyde -> 4-Hydroxybenzoate + 2 H+ + NADH  (cytosol)
   Genes: WP_022733315.1

6. 4-hydroxybenzoate--coenzyme A ligase, EC 6.2.1.27
   4-Hydroxybenzoate + ATP + CoA -> AMP + Diphosphate + 4 hydroxybenoyl CoA  (cytosol)
   Genes: WP_022733368.1

Subsystem: Aromatic Compound degradation